phosphatidylcholine biosynthesis I

Organism: Oryza nivara
Source: OnivaraCyc enzyme list, placed on PMN pathways by enzyme name (computationally predicted pathway/genome database)

Identifier: PWY3O-450
Synonyms: CDP-choline pathway; Kennedy pathway
Pathway class: Phosphatidylcholine Biosynthesis
Evidence in the reference record: author statement, computational
References: PMID 16807089

Summary (from the reference record of this pathway):
General Background Phosphatidylcholine is one of the major constituents of membrane phospholipids in eukaryotes (see superpathway of phospholipid biosynthesis II (plants)). It is also present in the membranes of some bacteria. The phosphatidylcholine biosynthetic pathways vary among different organisms. At least four alternative routes have been reported in plants (see 1-4 below, [PMID 16666397, 16666464, 11115895, 7998981, 15147879]). Additional routes were reported in animals and yeast (see 1 and 5 below, [PMID 438165, 16246068] and reviewed in [PMID 18204095, 17010666]) and bacteria (see 1, 5 and 6 below, [PMID 10858449, 14756787] and reviewed in [PMID 14663079, 20656373]). 1) The first pathway (depicted here) is a branch of the Kennedy pathway for the de novo biosynthesis of phosphatidylethanolamine (a phosphatidylethanolamine) and phosphatidylcholine (a phosphatidylcholine) in eukaryotes (reviewed in [PMID 20503434]) (see also phosphatidylethanolamine biosynthesis II). 2) The second pathway (phosphatidylcholine biosynthesis II) depends on three consecutive N-methylation steps that are carried out on phospho-bases, phosphoethanolamine, phospho-N-methylethanolamine, and phospho-N-dimethylethanolamine. 3) The third pathway (phosphatidylcholine biosynthesis III) depends on an initial N-methylation with phospho-base phosphoethanolamine, and followed by two downstream N-methylations on phosphatidyl-bases, phosphatidyl-N-methylethanolamine and phosphatidyl-N-dimethylethanolamine. In plants, phosphatidyl-N-methylethanolamine is believed to be derived from CDP-methylethanolamine, whereas in animals, it is a direct methylation product from phosphatidylethanolamine [PMID 438165]. 4) The fourth pathway (phosphatidylcholine biosynthesis IV) depends on two N-methylations with phospho-base phosphoethanolamine and phospho-N-methylethanolamine, followed by a downstream N-methylation on phosphatidyl-base phosphatidyl-N-dimethylethanolamine. 5) The fifth pathway (phosphatidylcholine biosynthesis V) depends on the direct conversion of the phosphatidyl-base phosphatidylethanolamine to phosphatidylcholine by successive methylations. 6) The sixth pathway (phosphatidylcholine biosynthesis VI) involves a one-step direct condensation of choline with CDP-diacylglycerol to form phosphatidylcholine by the bacterial enzyme phosphatidylcholine synthase (EC 2.7.8.24). About This Pathway This pathway depends on choline kinase and on the availability of choline. Animals obtain choline, an essential nutrient, primarily from the diet. They can also produce choline by conversion of phosphatidylethanolamine to phosphatidylcholine (see 5 above) followed by catabolism of phosphatidylcholine to choline (see pathway phospholipases) (reviewed in [PMID 18204095]). The yeast Saccharomyces cerevisiae also utilizes the pathway shown here, although the methylation pathway shown in phosphatidylcholine biosynthesis V is its primary pathway. In the pathway shown here, either exogenous choline is taken up by active transport, or endogenous choline can be obtained from phosphatidylcholine turnover (reviewed in [PMID 17010666, 16246068]). It is generally accepted that plants produce phosphatidylcholine via a mixed CDP-choline and methylation pathway (in [PMID 15147879]) (see pathway superpathway of phosphatidylcholine biosynthesis). Choline kinase activity has been reported from a number of plants such as Arabidopsis [PMID 15147879], soybean [PMID 8934624] and castor bean [PMID 2925673]. In Arabidopsis, this pathway is significant when the plants are under salt stress [PMID 2925673]. In addition, this pathway has been identified in the bacterium Treponema denticola [PMID 14756787].

Reaction steps:
1. choline + ATP => H+ + phosphocholine + ADP (EC 2.7.1.32; CHOLINE-KINASE-RXN)
   enzyme: choline kinase, encoded by ONIVA01G33030
2. H+ + phosphocholine + CTP => CDP-choline + diphosphate (EC 2.7.7.15; 2.7.7.15-RXN)
   enzyme: CTP:phosphocholine cytidylyltransferase, encoded by ONIVA02G05910, ONIVA08G03720
3. a 1,2-diacyl-sn-glycerol + CDP-choline => a phosphatidylcholine + CMP + H+ (EC 2.7.8.2; RXN-5781)
   enzyme: diacylglycerol cholinephosphotransferase, encoded by ONIVA06G07770, ONIVA02G01360

Genes (5): ONIVA01G33030, ONIVA02G05910, ONIVA08G03720, ONIVA06G07770, ONIVA02G01360
